RNA processing > RNA surveillance > exosome complex > EXO9 core complex > component MTR3/RRP41L
Vaccinium macrocarpon, MapMan bin assignment (PLAZA 5.0)

Identifier: 16.4.1.1.9
Parent bin: RNA processing > RNA surveillance > exosome complex > EXO9 core complex

Genes assigned to this bin (1):
- vmacro03211
